Organism: Mucilaginibacter gotjawali. Proteins placed by automatic annotation (unreviewed entries).

Sub-pathway: L-homoserine from L-aspartate
Step 1 of 3: aspartate kinase (EC 2.7.2.4). Genes: lysC_2 (MgSA37_02678, A0A0X8X2E3), lysC_1 (MgSA37_01746, A0A110B2Q8), thrA_3 (MgSA37_01439, A0A120MYP3)
  L-aspartate + ATP = 4-phospho-L-aspartate + ADP [RHEA:23776]
Step 1 of 3: aspartate kinase (EC 2.7.2.4); homoserine dehydrogenase (EC 1.1.1.3). Genes: FHS11_001867 (A0A839SFQ2)
  L-aspartate + ATP = 4-phospho-L-aspartate + ADP [RHEA:23776]
  L-homoserine + NAD(+) = L-aspartate 4-semialdehyde + NADH + H(+) [RHEA:15757]
  L-homoserine + NADP(+) = L-aspartate 4-semialdehyde + NADPH + H(+) [RHEA:15761]
Step 2 of 3: aspartate-semialdehyde dehydrogenase (EC 1.2.1.11). Genes: asd (MgSA37_01496, A0A0X8WZZ6)
  L-aspartate 4-semialdehyde + phosphate + NADP(+) = 4-phospho-L-aspartate + NADPH + H(+) [RHEA:24284]
Step 3 of 3: homoserine dehydrogenase (EC 1.1.1.3). Genes: thrA_2 (MgSA37_01438, A0A120MYN5)
  L-homoserine + NAD(+) = L-aspartate 4-semialdehyde + NADH + H(+) [RHEA:15757]
  L-homoserine + NADP(+) = L-aspartate 4-semialdehyde + NADPH + H(+) [RHEA:15761]
Step 3 of 3: homoserine dehydrogenase (EC 1.1.1.3). Genes: hom (MgSA37_02981, A0A110B3N6)
  L-homoserine + NADP(+) = L-aspartate 4-semialdehyde + NADPH + H(+) [RHEA:15761]

Sub-pathway: L-methionine from L-homocysteine (MetH route)
Step 1 of 1: methionine synthase (EC 2.1.1.13). Genes: metH (MgSA37_03777, A0A110B3V7)
  (6S)-5-methyl-5,6,7,8-tetrahydrofolate + L-homocysteine = (6S)-5,6,7,8-tetrahydrofolate + L-methionine [RHEA:11172]

Sub-pathway: O-acetyl-L-homoserine from L-homoserine
Step 1 of 1: homoserine O-acetyltransferase (EC 2.3.1.31). Genes: metX (MgSA37_02980, A0A0X8X325)
  L-homoserine + acetyl-CoA = O-acetyl-L-homoserine + CoA [RHEA:13701]

Not placed at a step:
Other members. Genes: asd (FHS11_001812, A0A839SDK3), FHS11_002508 (A0A839SE74), FHS11_002102 (A0A839SEG2), FHS11_004689 (A0A839SIT2), metXA (FHS11_004690, A0A839SL42), FHS11_004743 (A0A839SM27)

Pathway: L-methionine biosynthesis via de novo pathway (amino-acid biosynthesis) in Mucilaginibacter gotjawali.
